One subsystem of AGORA2 Beduini massiliensis DSM 100188, a genome-scale metabolic model of Beduini massiliensis DSM 100188, version 2.01: 8 reactions and 6 genes.

reaction | equation | compartment | EC | gene rule | PMID
dihydrodipicolinate synthase | L-Aspartate 4-semialdehyde + Pyruvate => 2,3-Dihydrodipicolinate + 2 H2O + H+ | cytosol | 4.3.3.7 | BN1225_RS13575 or BN1225_RS07825 | -
dihydrodipicolinate reductase (NADPH) | 2,3-Dihydrodipicolinate + H+ + NADPH => NADP+ + 2,3,4,5-Tetrahydrodipicolinate | cytosol | 1.3.1.26 | BN1225_RS13580 | -
diaminopimelate dehydrogenase | 2 H+ + NADPH + Ammonium + 2,3,4,5-Tetrahydrodipicolinate => meso-2,6-Diaminoheptanedioate + NADP+ | cytosol | - | - | -
diaminopimelate decarboxylase | meso-2,6-Diaminoheptanedioate + H+ => CO2 + L-lysine | cytosol | 4.1.1.20 | BN1225_RS13585 | -
diaminopimelate epimerase | LL-2,6-Diaminoheptanedioate <=> meso-2,6-Diaminoheptanedioate | cytosol | 5.1.1.7 | BN1225_RS05410 | -
2,3,4,5-Tetrahydrodipicolinate:NAD+ oxidoreductase | NAD+ + 2,3,4,5-Tetrahydrodipicolinate <=> 2,3-Dihydrodipicolinate + H+ + NADH | cytosol | - | BN1225_RS13580 | -
L-2-Amino-6-oxopimelate conversion to 2,3,4,5-Tetrahydrodipicolinate (spontaneous) | L-2-Amino-6-oxopimelate => H2O + H+ + 2,3,4,5-Tetrahydrodipicolinate | cytosol | - | - | -
succinyl-diaminopimelate desuccinylase | H2O + N-Succinyl-LL-2,6-diaminoheptanedioate => LL-2,6-Diaminoheptanedioate + Succinate | cytosol | 3.5.1.18 | BN1225_RS11380 | -

Genes: BN1225_RS13585, BN1225_RS05410, BN1225_RS13580, BN1225_RS13575, BN1225_RS07825, BN1225_RS11380

Subsystem: Lysine metabolism